# Chloroalkane and chloroalkene degradation - Ruminococcus albus
KEGG pathway ral00625
Organism: Ruminococcus albus (Prokaryotes > Bacteria > Clostridia > Ruminococcus)
Projected from a reference pathway through KEGG orthologs, so not all of it need apply to this organism.
Only part of this genome's gene assignments is listed here.
Class: Metabolism > Xenobiotics biodegradation and metabolism

[Reactions]
* trans-3-Chloro-2-propene-1-ol => trans-3-Chloroallyl aldehyde. trans-3-Chloro-2-propene-1-ol + NAD+ <=> trans-3-Chloroallyl aldehyde + NADH + H+ (R05233, EC 1.1.1.1). Catalysed by acetaldehyde dehydrogenase / alcohol dehydrogenase: Rumal_3178, Rumal_3401.
* cis-3-Chloro-2-propene-1-ol => cis-3-Chloroallyl aldehyde. cis-3-Chloro-2-propene-1-ol + NAD+ <=> cis-3-Chloroallyl aldehyde + NADH + H+ (R05234, EC 1.1.1.1). Catalysed by acetaldehyde dehydrogenase / alcohol dehydrogenase: Rumal_3178, Rumal_3401.
* Acetylene => Ethylene. Acetylene + Reduced ferredoxin + 2 H+ + ATP + H2O <=> Ethylene + Oxidized ferredoxin + ADP + Orthophosphate (R05496, EC 1.18.6.1). Catalysed by nitrogenase molybdenum-iron protein alpha chain: Rumal_0522, Rumal_1943, Rumal_2436; nitrogenase molybdenum-iron protein beta chain: Rumal_0523, Rumal_1944, Rumal_2435.
